Organism: Homo sapiens
Evidence: text mining, prediction, high-throughput screens or automatic expansion of pathway diagrams; not curated as such by hand

Text-mined or predicted regulation:
Transcription factors without a cited paper, each regulates transcription of [this gene product]: TFAP2C [ENCODE-proximal]

Intercellular roles and location: intracellular

Target: RUSC1-AS1
Identifier: Q66K80
Protein name: Putative uncharacterized protein RUSC1-AS1